Organism: Triticum dicoccoides
Source: MapMan bin assignment (PLAZA 5.0)

Component RAD3/XPD (2):
- TRIDC1BG015400
- TRIDC1AG012590

Component SSL1 (2):
TRIDC2AG052760 TRIDC2BG055810

Component SSL2/XPB (2):
LOC119268761, LOC119276705

Component TFB1 (4):
TRIDC3AG059110, TRIDC3BG066460, TRIDC7AG042280, TRIDC7BG033430

Component TFB2 (2):
LOC119366428, TRIDC2AG078440

Component TFB4 (2):
LOC119314823, LOC119322095

Component TFB5 (3):
TRIDC1AG002770, TRIDC1BG003520, TRIDC1BG003450

MapMan bin: RNA biosynthesis > RNA polymerase II-dependent transcription > transcription initiation > TFIIh basal transcription factor complex > core module
Identifier: 15.3.3.5.1
Parent bin: RNA biosynthesis > RNA polymerase II-dependent transcription > transcription initiation > TFIIh basal transcription factor complex
Child terms with annotated genes: RNA biosynthesis > RNA polymerase II-dependent transcription > transcription initiation > TFIIh basal transcription factor complex > core module > component RAD3/XPD (2); RNA biosynthesis > RNA polymerase II-dependent transcription > transcription initiation > TFIIh basal transcription factor complex > core module > component SSL1 (2); RNA biosynthesis > RNA polymerase II-dependent transcription > transcription initiation > TFIIh basal transcription factor complex > core module > component SSL2/XPB (2); RNA biosynthesis > RNA polymerase II-dependent transcription > transcription initiation > TFIIh basal transcription factor complex > core module > component TFB1 (4); RNA biosynthesis > RNA polymerase II-dependent transcription > transcription initiation > TFIIh basal transcription factor complex > core module > component TFB2 (2); RNA biosynthesis > RNA polymerase II-dependent transcription > transcription initiation > TFIIh basal transcription factor complex > core module > component TFB4 (2); RNA biosynthesis > RNA polymerase II-dependent transcription > transcription initiation > TFIIh basal transcription factor complex > core module > component TFB5 (3)
